Aromatic Compounds Degradation, Toluene Pathway in Sphingomonas haloaromaticamans P3
Subsystem of EMBL GEMs Sphingomonas haloaromaticamans P3, a genome-scale metabolic model of Sphingomonas haloaromaticamans P3. It holds 12 reactions and 6 genes.
The model file names no subsystems; reactions are grouped by the subsystem or pathway that their identifiers have in BiGG, VMH, KEGG or MetaCyc, so a group may be only a fragment of its pathway.

reaction | equation | compartment | EC | gene rule | PMID
CAT23DOX: Catechol 2 3 dioxygenase | O2 + Catechol => 2-Hydroxymuconate semialdehyde | cytosol | 1.13.11.2 | - | -
HMSH: 2 hydroxymuconic semi aldehyde | H2O + 2-Hydroxymuconate semialdehyde => Formate + 2 H+ + 2-Oxopent-4-enoate | cytosol | 3.7.1.9 | WP_070936401.1 | -
PXMO: Toluene monooxygenase  pWW0 | H+ + NADH + O2 + P-methyltoluene => H2O + NAD+ + 4-methylbenzyl alcohol | cytosol | 1.14.13.- | - | -
4MBZALDH: Benzyl alcohol dehydrogenase | NAD+ + 4-methylbenzyl alcohol => H+ + NADH + P-methylbenzaldehyde | cytosol | 1.1.1.90 | - | -
4MBZDH: Benzaldehyde dehydrogenase | H2O + NAD+ + P-methylbenzaldehyde => 2 H+ + NADH + P-toluate | cytosol | 1.2.1.28, 1.2.1.3, 1.2.1.7 | - | -
PTOLDOX: Benzoate 1 2 dioxygenase | H+ + NADH + O2 + P-toluate => NAD+ + Cis-1,2-Dihydroxy-4-methylcyclohexa-3,5-diene-1-carboxylate | cytosol | 1.14.12.- | WP_070933002.1 and WP_084652954.1 | -
DH4MCHCDH: 1 2 dihydrodihydroxybenzoate dehydrogenase | NAD+ + Cis-1,2-Dihydroxy-4-methylcyclohexa-3,5-diene-1-carboxylate => CO2 + NADH + 4-Methylcatechol | cytosol | 1.3.1.67 | WP_070932998.1 | -
4MCAT23DOX: Catechol 2 3 dioxygenase | O2 + 4-Methylcatechol => H+ + 2-Hydroxy-5-methyl-cis,cis-muconic semialdehyde | cytosol | 1.13.11.2 | - | -
HMSH2: 2 hydroxymuconic semi aldehyde  p xylene | H2O + 2-Hydroxy-5-methyl-cis,cis-muconic semialdehyde => Formate + H+ + 2-Hydroxy-cis-hex-2,4-dienoate | cytosol | 3.7.1.9 | WP_070936401.1 | -
OP4ENH2: 2 oxopent 4 enoate hydratase p xylene | H2O + 2-Hydroxy-cis-hex-2,4-dienoate => 4-Hydroxy-2-oxohexanoic acid | cytosol | 4.2.1.132 | WP_070934042.1 | -
HOPNTAL2: 4-hydroxy-2-oxopentanoate aldolase(p-xylene) | 4-Hydroxy-2-oxohexanoic acid => Propanal + Pyruvate | cytosol | 4.1.3.43 | WP_070936407.1 | -
XMO: Toluene monooxygenase  pWW0 | H+ + NADH + O2 + Toluene => H2O + NAD+ + Benzyl alcohol | cytosol | 1.14.13, 1.14.13. | - | -